Folate Metabolism in Haemophilus ducreyi 35000HP
Subsystem of EMBL GEMs Haemophilus ducreyi 35000HP, a genome-scale metabolic model of Haemophilus ducreyi 35000HP. It holds 6 reactions and 3 genes.
The model file names no subsystems; reactions are grouped by the subsystem or pathway that their identifiers have in BiGG, VMH, KEGG or MetaCyc, so a group may be only a fragment of its pathway.

1. Formate-tetrahydrofolate ligase (FTHFLi), EC 6.3.4.3
   ATP + Formate + 5,6,7,8-Tetrahydrofolate → 10-Formyltetrahydrofolate + ADP + Phosphate  (cytosol)
   Genes: WP_010945153.1

2. Methenyltetrahydrofolate cyclohydrolase (MTHFC), EC 3.5.4.9
   H2O + 5,10-Methenyltetrahydrofolate ⇌ 10-Formyltetrahydrofolate + H+  (cytosol)
   Genes: WP_010945023.1

3. Glycolaldehyde dehydrogenase (GCALDD), EC 1.2.1.21
   Glycolaldehyde + H2O + NAD+ → Glycolate + 2 H+ + NADH  (cytosol)

4. 2-amino-4-hydroxy-6-hydroxymethyldihydropteridine diphosphokinase (HPPK)
   ATP + 2 Amino 4 hydroxy 6 hydroxymethyl 7 8 dihydropteridine → AMP + H+ + 2 Amino 4 hydroxy 6 hydroxymethyl 7 8 dihydropteridine diphosphate  (cytosol)

5. Dihydropteroate synthase (FOLD3), EC 2.5.1.15
   4-Aminobenzoate + 2 Amino 4 hydroxy 6 hydroxymethyl 7 8 dihydropteridine diphosphate → Dihydropteroate + Diphosphate  (cytosol)
   Genes: WP_010944622.1

6. Methylenetetrahydrofolate dehydrogenase (NADP) (MTHFD), EC 1.5.1.5
   5,10-Methylenetetrahydrofolate + NADP+ ⇌ 5,10-Methenyltetrahydrofolate + NADPH  (cytosol)
   Genes: WP_010945023.1